Organism: Erigeron canadensis
Source: MapMan bin assignment (PLAZA 5.0)

Genes assigned to this bin (2):
- ECA234G4680
- ECA236G3590

MapMan bin: Nutrient uptake > metal homeostasis > iron > iron storage > iron transporter (VIT)
Identifier: 25.4.2.4.3
Parent bin: Nutrient uptake > metal homeostasis > iron > iron storage
